Organism: Bixa orellana. Proteins placed by automatic annotation (unreviewed entries).

Other members. Genes: A0A126WZ01, A0A126WZB9

Pathway: protein ubiquitination (protein modification) in Bixa orellana.
